Malonyl-CoA biosynthesis in Pontibacter actiniarum

Class: Lipid metabolism. Proteins placed by automatic annotation (unreviewed entries).

Sub-pathway: malonyl-CoA from acetyl-CoA
Step 1 of 1: biotin carboxylase (EC 6.3.4.14). Genes: CA264_07760 (A0A1X9YR48)
  N(6)-biotinyl-L-lysyl-[protein] + hydrogencarbonate + ATP = N(6)-carboxybiotinyl-L-lysyl-[protein] + ADP + phosphate + H(+) [RHEA:13501]
Step 1 of 1: acetyl-CoA carboxytransferase (EC 2.1.3.15). Genes: accA (CA264_05220, A0A1X9YPR5), accD (CA264_14425, A0A1X9YYJ9)
  N(6)-carboxybiotinyl-L-lysyl-[protein] + acetyl-CoA = N(6)-biotinyl-L-lysyl-[protein] + malonyl-CoA [RHEA:54728]

Not placed at a step:
Other members. Genes: CA264_04905 (A0A1X9YPP0)
